Gluconeogenesis in Sphingomonas pokkalii

Class: Carbohydrate biosynthesis. Proteins placed by automatic annotation (unreviewed entries).

Member: glucose-6-phosphate isomerase (EC 5.3.1.9). Genes: pgi (DD559_06120, A0A2U0SJ43)
  alpha-D-glucose 6-phosphate = beta-D-fructose 6-phosphate [RHEA:11816]
Member: triose-phosphate isomerase (EC 5.3.1.1). Genes: tpiA (DD559_06845, A0A2U0SCS3)
  D-glyceraldehyde 3-phosphate = dihydroxyacetone phosphate [RHEA:18585]
Member: phosphoenolpyruvate carboxykinase (ATP) (EC 4.1.1.49). Genes: pckA (DD559_18755, A0A2U0SIG9)
  oxaloacetate + ATP = phosphoenolpyruvate + ADP + CO2 [RHEA:18617]
